Pathway: Chloroalkane and chloroalkene degradation - Pseudolactococcus paracarnosus
KEGG pathway lpaa00625
Organism: Pseudolactococcus paracarnosus (Prokaryotes > Bacteria > Bacilli > Pseudolactococcus)
The steps and any description are KEGG's general ones. This genome's genes are matched to them by orthology.
Class: Metabolism > Xenobiotics biodegradation and metabolism

Reactions:
trans-3-Chloro-2-propene-1-ol => trans-3-Chloroallyl aldehyde. trans-3-Chloro-2-propene-1-ol + NAD+ <=> trans-3-Chloroallyl aldehyde + NADH + H+ (R05233, EC 1.1.1.1). Catalysed by alcohol dehydrogenase: BHS01_06685; acetaldehyde dehydrogenase / alcohol dehydrogenase: BHS01_10275; alcohol dehydrogenase, propanol-preferring: BHS01_02580, BHS01_02585.
cis-3-Chloro-2-propene-1-ol => cis-3-Chloroallyl aldehyde. cis-3-Chloro-2-propene-1-ol + NAD+ <=> cis-3-Chloroallyl aldehyde + NADH + H+ (R05234, EC 1.1.1.1). Catalysed by alcohol dehydrogenase: BHS01_06685; acetaldehyde dehydrogenase / alcohol dehydrogenase: BHS01_10275; alcohol dehydrogenase, propanol-preferring: BHS01_02580, BHS01_02585.
